A KEGG organism pathway
Organism: Blastochloris tepida (Prokaryotes > Bacteria > Alphaproteobacteria > Blastochloris)
Genes are placed on KEGG's reference pathway by orthology. The organism may not use every step.

Reaction sequence 1
1. L-Glutamate => L-Glutamyl 5-phosphate. ATP + L-Glutamate <=> ADP + L-Glutamyl 5-phosphate (R00239, EC 2.7.2.11). Catalysed by glutamate 5-kinase: proB (BLTE_33730).
2. L-Glutamyl 5-phosphate => L-Glutamate 5-semialdehyde. L-Glutamate 5-semialdehyde + Orthophosphate + NADP+ <=> L-Glutamyl 5-phosphate + NADPH + H+ (R03313, EC 1.2.1.41). Catalysed by glutamate-5-semialdehyde dehydrogenase: proA (BLTE_32820).
3. L-Glutamate 5-semialdehyde <=> (S)-1-Pyrroline-5-carboxylate. L-Glutamate 5-semialdehyde <=> (S)-1-Pyrroline-5-carboxylate + H2O (R03314). Non-enzymatic.
4. (S)-1-Pyrroline-5-carboxylate <=> L-Proline. L-Proline + NADP+ <=> (S)-1-Pyrroline-5-carboxylate + NADPH + H+ (R01251, EC 1.5.1.2). Catalysed by pyrroline-5-carboxylate reductase: proC (BLTE_03860).

Further reactions
- Agmatine => Putrescine. Agmatine + H2O <=> Putrescine + Urea (R01157, EC 3.5.3.11). Catalysed by agmatinase: BLTE_19500.
- gamma-L-Glutamylputrescine => gamma-Glutamyl-gamma-aminobutyraldehyde. gamma-L-Glutamylputrescine + H2O + Oxygen <=> gamma-Glutamyl-gamma-aminobutyraldehyde + Ammonia + Hydrogen peroxide (R07415, EC 1.4.3.-). Catalysed by gamma-glutamylputrescine oxidase: BLTE_05160.
- (S)-1-Pyrroline-5-carboxylate <=> L-Proline. L-Proline + NAD+ <=> (S)-1-Pyrroline-5-carboxylate + NADH + H+ (R01248, EC 1.5.1.2). Catalysed by pyrroline-5-carboxylate reductase: proC.
- L-Ornithine => Putrescine. L-Ornithine <=> Putrescine + CO2 (R00670, EC 4.1.1.17). Catalysed by ornithine decarboxylase: BLTE_04040, BLTE_24020.
- 4-Guanidinobutanamide => 4-Guanidinobutanoate. 4-Guanidinobutanamide + H2O <=> 4-Guanidinobutanoate + Ammonia (R03180, EC 3.5.1.4). Catalysed by amidase: BLTE_04400.
- 4-Aminobutyraldehyde => 4-Aminobutanoate. 4-Aminobutyraldehyde + NAD+ + H2O <=> 4-Aminobutanoate + NADH + H+ (R02549, EC 1.2.1.19). Catalysed by aminobutyraldehyde dehydrogenase: BLTE_16690.
- Creatinine <=> Creatine. Creatinine + H2O <=> Creatine (R01884, EC 3.5.2.10). Catalysed by creatinine amidohydrolase: BLTE_25880.
- L-1-Pyrroline-3-hydroxy-5-carboxylate => Hydroxyproline. Hydroxyproline + NAD+ <=> L-1-Pyrroline-3-hydroxy-5-carboxylate + NADH + H+ (R03291, EC 1.5.1.2). Catalysed by pyrroline-5-carboxylate reductase: proC.
- L-1-Pyrroline-3-hydroxy-5-carboxylate => Hydroxyproline. Hydroxyproline + NADP+ <=> L-1-Pyrroline-3-hydroxy-5-carboxylate + NADPH + H+ (R03293, EC 1.5.1.2). Catalysed by pyrroline-5-carboxylate reductase: proC.
- L-erythro-4-Hydroxyglutamate => (4R)-4-Hydroxy-2-oxoglutarate. L-erythro-4-Hydroxyglutamate + 2-Oxoglutarate <=> (4R)-4-Hydroxy-2-oxoglutarate + L-Glutamate (R05052, EC 2.6.1.1). Catalysed by aspartate aminotransferase: BLTE_25920.
- L-erythro-4-Hydroxyglutamate => (4R)-4-Hydroxy-2-oxoglutarate. D-Aspartate + (4R)-4-Hydroxy-2-oxoglutarate <=> Oxaloacetate + L-erythro-4-Hydroxyglutamate (R05053, EC 2.6.1.21). Catalysed by D-alanine transaminase: BLTE_18560.

Name of this pathway: Arginine and proline metabolism - Blastochloris tepida
KEGG pathway blag00330
Class: Metabolism > Amino acid metabolism

Modules complete in this genome
- Proline biosynthesis, glutamate => proline (M00015)
